alpha-Linolenic acid metabolism - Varanus komodoensis (Komodo dragon)
KEGG pathway vko00592
Organism: Varanus komodoensis (Komodo dragon) (Eukaryotes > Animals > Reptiles > Squamata)
The steps and any description are KEGG's general ones. This genome's genes are matched to them by orthology.
Class: Metabolism > Lipid metabolism

[Reactions]
* OPC8-CoA => trans-2-Enoyl-OPC8-CoA. OPC8-CoA + FAD <=> trans-2-Enoyl-OPC8-CoA + FADH2 (R07888, EC 1.3.3.6). Catalysed by acyl-CoA oxidase: ACOX3 (123017047), ACOX1 (123035448).
* 3-Oxo-OPC8-CoA => OPC6-CoA. OPC6-CoA + Acetyl-CoA <=> CoA + 3-Oxo-OPC8-CoA (R07891, EC 2.3.1.16). Catalysed by acetyl-CoA acyltransferase 1: ACAA1 (123020994).
* OPC6-CoA => trans-2-Enoyl-OPC6-CoA. OPC6-CoA + FAD <=> trans-2-Enoyl-OPC6-CoA + FADH2 (R07892, EC 1.3.3.6). Catalysed by acyl-CoA oxidase: ACOX3, ACOX1.
* 3-Oxo-OPC6-CoA => OPC4-CoA. OPC4-CoA + Acetyl-CoA <=> CoA + 3-Oxo-OPC6-CoA (R07895, EC 2.3.1.16). Catalysed by acetyl-CoA acyltransferase 1: ACAA1.
* OPC4-CoA => trans-2-Enoyl-OPC4-CoA. OPC4-CoA + FAD <=> trans-2-Enoyl-OPC4-CoA + FADH2 (R07896, EC 1.3.3.6). Catalysed by acyl-CoA oxidase: ACOX3, ACOX1.
* 3-Oxo-OPC4-CoA => (+)-7-Isojasmonic acid CoA. (+)-7-Isojasmonic acid CoA + Acetyl-CoA <=> CoA + 3-Oxo-OPC4-CoA (R07899, EC 2.3.1.16). Catalysed by acetyl-CoA acyltransferase 1: ACAA1.
* (9Z,12Z,15Z)-Octadecatrienoic acid => Stearidonic acid. (9Z,12Z,15Z)-Octadecatrienoic acid + Reduced acceptor + Oxygen <=> Stearidonic acid + Acceptor + 2 H2O (R07861, EC 1.14.19.-). Catalysed by acyl-CoA 6-desaturase (Delta-6 desaturase): 123021211.
* Phosphatidylcholine => (9Z,12Z,15Z)-Octadecatrienoic acid. Phosphatidylcholine + H2O <=> 1-Acyl-sn-glycero-3-phosphocholine + (9Z,12Z,15Z)-Octadecatrienoic acid (R07859, EC 3.1.1.4). Catalysed by secretory phospholipase A2: PLA2G12B (123018447), PLA2G12A (123023193), PLA2G10 (123025134), 123025419, PLA2G1B (123030419), 123030949, 123032793, 123034721, 123034725, 123034728; phospholipase B1, membrane-associated: PLB1 (123028039); cytosolic phospholipase A2: 123026284, 123026285, 123026286, 123026289, 123026290, 123026292, 123026293, 123026366, PLA2G4F (123026805), 123026807, 123026808, PLA2G4A (123027870), 123030607, PLA2G4C (123030608); HRAS-like suppressor 3: 123032561, 123032562, 123032563, 123032564.
* Phosphatidylcholine => (9Z,12Z,15Z)-Octadecatrienoic acid. Phosphatidylcholine + H2O <=> 2-Acyl-sn-glycero-3-phosphocholine + (9Z,12Z,15Z)-Octadecatrienoic acid (R07860, EC 3.1.1.32). Catalysed by HRAS-like suppressor 3: 123032561, 123032562, 123032563, 123032564.
